# Mdk
Organism: Mus musculus (translated from human by orthology)
Identifier: P12025
Protein name: Midkine

Regulation collected from pathway and interaction resources:
Jak1 acts on Mdk [HPRD, PhosphoPoint, SPIKE; PMID 9452495, 16713569]
Jak2 (Tyrosine-protein kinase JAK2) acts on Mdk [HPRD, PhosphoPoint, SPIKE; PMID 9452495, 16713569]
Alk (ALK tyrosine kinase receptor) acts on Mdk [HPMR, HPRD, PhosphoPoint; PMID 12122009]
Rara (Retinoic acid receptor alpha) acts on Mdk [SPIKE; PMID 16081280]
Hif1a (Hypoxia-inducible factor 1-alpha) induces transcription of Mdk [GEREDB, RegNetwork, TFactS, TRED, DoRothEA confidence D; PMID 15197188]
Binding partners, no direction known: Rpl18a [HPRD, SPIKE; PMID 16169070, 16713569]; Stat1 [HPRD, SPIKE; PMID 9452495, 16713569]; Tgm1 [HPRD, SPIKE; PMID 9384573, 16713569]; Ubqln4 [HPRD, SPIKE; PMID 16713569]